L-serine biosynthesis in Janthinobacterium tructae

Class: Amino-acid biosynthesis. Proteins placed by automatic annotation (unreviewed entries).

Sub-pathway: L-serine from 3-phospho-D-glycerate
Step 2 of 3: phosphoserine transaminase (EC 2.6.1.52). Genes: serC (FJQ89_24625, A0A4Y6RJY5)
  O-phospho-L-serine + 2-oxoglutarate = 3-phosphooxypyruvate + L-glutamate [RHEA:14329]
  4-(phosphooxy)-L-threonine + 2-oxoglutarate = (R)-3-hydroxy-2-oxo-4-phosphooxybutanoate + L-glutamate [RHEA:16573]
Step 3 of 3: phosphoserine phosphatase (EC 3.1.3.3). Genes: serB (FJQ89_08110, A0A4Y6RM52)
  O-phospho-D-serine + H2O = D-serine + phosphate [RHEA:24873]
  O-phospho-L-serine + H2O = L-serine + phosphate [RHEA:21208]
